MapMan bin: Chromatin organisation > DNA methylation > RNA-directed DNA methylation (RdDM) pathway > RNA polymerase-IV-positioning factor (SHH)
Species: Lactuca sativa
Database: MapMan bin assignment (PLAZA 5.0)
Identifier: 12.5.1.7
Parent bin: Chromatin organisation > DNA methylation > RNA-directed DNA methylation (RdDM) pathway

Genes assigned to this bin (4):
- Lsat_1_v5_gn_1_37000
- Lsat_1_v5_gn_3_113441
- Lsat_1_v5_gn_5_128760
- Lsat_1_v5_gn_6_22781
